Organism: Bacteroides stercoris. Proteins placed by automatic annotation (unreviewed entries).

Member: beta-ketoacyl-[acyl-carrier-protein] synthase III (EC 2.3.1.180). Genes: fabH (AA415_01806, A0A120A292)
  malonyl-[ACP] + acetyl-CoA + H(+) = 3-oxobutanoyl-[ACP] + CO2 + CoA [RHEA:12080]
Member: 3-oxoacyl-[acyl-carrier-protein] reductase (EC 1.1.1.100). Genes: fabG_2 (AA415_03050, A0A108T2A8)
  a (3R)-hydroxyacyl-[ACP] + NADP(+) = a 3-oxoacyl-[ACP] + NADPH + H(+) [RHEA:17397]
Member: beta-ketoacyl-[acyl-carrier-protein] synthase I (EC 2.3.1.41); beta-ketoacyl-[acyl-carrier-protein] synthase II (EC 2.3.1.179). Genes: fabF (AA415_01098, A0A108T9X7)
  a fatty acyl-[ACP] + malonyl-[ACP] + H(+) = a 3-oxoacyl-[ACP] + holo-[ACP] + CO2 [RHEA:22836]
  (9Z)-hexadecenoyl-[ACP] + malonyl-[ACP] + H(+) = 3-oxo-(11Z)-octadecenoyl-[ACP] + holo-[ACP] + CO2 [RHEA:55040]
Other members. Genes: acpP (AA415_01099, A0A108T9V3), gcdC (AA415_01709, A0A120A2I7)

Pathway: fatty acid biosynthesis (lipid metabolism) in Bacteroides stercoris.
